Organism: Planktotalea frisia. Proteins placed by automatic annotation (unreviewed entries).

Member: tRNA-guanosine(34) preQ1 transglycosylase (EC 2.4.2.29). Genes: tgt (PFRI_25780, A0A1L9NV49)
  7-aminomethyl-7-carbaguanine + guanosine(34) in tRNA = 7-aminomethyl-7-carbaguanosine(34) in tRNA + guanine [RHEA:24104]
Member: S-adenosylmethionine:tRNA ribosyltransferase-isomerase (EC 2.4.99.17). Genes: queA (PFRI_13480, A0A1L9NZ24)
  7-aminomethyl-7-carbaguanosine(34) in tRNA + S-adenosyl-L-methionine = epoxyqueuosine(34) in tRNA + adenine + L-methionine + 2 H(+) [RHEA:32155]

Pathway: tRNA-queuosine biosynthesis (trna modification) in Planktotalea frisia.
